LPS lipid A biosynthesis in Ornatilinea apprima

Class: Bacterial outer membrane biogenesis. Proteins placed by automatic annotation (unreviewed entries).

Member: glucosamine-1-phosphate N-acetyltransferase (EC 2.3.1.157); UDP-N-acetylglucosamine diphosphorylase (EC 2.7.7.23). Genes: glmU (ADN00_10785, A0A0P6XUG9)
  alpha-D-glucosamine 1-phosphate + acetyl-CoA = N-acetyl-alpha-D-glucosamine 1-phosphate + CoA + H(+) [RHEA:13725]
  N-acetyl-alpha-D-glucosamine 1-phosphate + UTP + H(+) = UDP-N-acetyl-alpha-D-glucosamine + diphosphate [RHEA:13509]
